Organism: Oryzisolibacter propanilivorax. Proteins placed by automatic annotation (unreviewed entries).

Other members. Genes: acpP (SAMN05428957_10342, A0A1G9R5U8)

Pathway: KDO(2)-lipid A biosynthesis (glycolipid biosynthesis) in Oryzisolibacter propanilivorax.
